RNA biosynthesis > RNA polymerase II-dependent transcription > transcription initiation > basal transcription factor (TFIIb)
Physcomitrium patens, MapMan bin assignment (PLAZA 5.0)

Identifier: 15.3.3.2
Parent bin: RNA biosynthesis > RNA polymerase II-dependent transcription > transcription initiation

Genes assigned to this bin (2):
- LOC112281886 (transcription initiation factor IIB)
- LOC112291254 (transcription initiation factor IIB)
